A KEGG organism pathway
Organism: Actinomyces sp. Chiba101 (Prokaryotes > Bacteria > Actinomycetota > Actinomyces)
Genes are placed on KEGG's reference pathway by orthology. The organism may not use every step.

[Reactions]
- Decaprenol phosphate + UDP-N-acetyl-D-glucosamine => GlcNAc-pyrophosphoryldecaprenol. UDP-N-acetyl-D-glucosamine + Decaprenol phosphate <=> UMP + GlcNAc-pyrophosphoryldecaprenol (R12075, EC 2.7.8.35). Catalysed by UDP-GlcNAc:undecaprenyl-phosphate/decaprenyl-phosphate GlcNAc-1-phosphate transferase: CHIBA101_0701, CHIBA101_1691.
- GlcNAc-pyrophosphoryldecaprenol + dTDP-L-rhamnose => Rhamnosyl-N-acetyl-glucosaminyl-decaprenyl diphosphate. dTDP-L-rhamnose + GlcNAc-pyrophosphoryldecaprenol <=> dTDP + Rhamnosyl-N-acetyl-glucosaminyl-decaprenyl diphosphate (R12077, EC 2.4.1.289). Catalysed by N-acetylglucosaminyl-diphospho-decaprenol L-rhamnosyltransferase: CHIBA101_1992, CHIBA101_2156.

Name of this pathway: Arabinogalactan biosynthesis - Mycobacterium - Actinomyces sp. Chiba101
KEGG pathway actc00572
Class: Metabolism > Glycan biosynthesis and metabolism
